mRNA decay by 3' to 5' exoribonuclease

Organism: Saccharomyces cerevisiae
Source: Reactome R-SCE-429958; GO: nuclear-transcribed mRNA catabolic process, deadenylation-dependent decay (GO:0000288)

Inferred computationally, by protein orthology, from the curated human pathway; names of forms and residue numbers follow that pathway's proteins.

PMID: 11283721, 19239894, 15475613, 17245413, 14749774, 16141059

Part of: Deadenylation-dependent mRNA decay

Steps in order:

Step 1: Exosome Complex hydrolyzes mRNA by 3' to 5' exoribonuclease digestion
Equation: mature mRNA (eukaryotic, capped and deadenylated) + H2O => capped oligoribonucleotide + GMP + UMP + CMP + AMP
Compartment: cytosol
Catalysed by: Exosome:SKI complex, 3'-5'-RNA exonuclease activity (active unit: DIS3) (EC 3.1.13)
Where:
  GMP = guanosine 5'-monophosphate(2-)
  UMP = uridine 5'-monophosphate(2-)
  CMP = cytidine 5'-monophosphate(2-)
  Exosome:SKI complex = complex of Exosome Complex, SKI complex, HBS1L
  Exosome Complex = complex of RRP40, Exosome Ring Hexamer, DIS3, CSL4, RRP4
  Exosome Ring Hexamer = complex of RRP46, SKI6, RRP43(1-276), RRP45, RRP42, MTR3
  SKI complex = complex of SKI3, 2 SKI8, SKIV2L (SKI2)
PMID: 19060886, 17545563, 15231747, 11283721, 19239894, 15475613, 17245413, 14749774, 19225159, 16141059, 17174896
Leads to: step 2

Step 2: DCPS scavenges the 7-methylguanosine cap of mRNA
Equation: capped oligoribonucleotide + H2O => oligoribonucleotide with a 5'-diphosphate + 7MGMP
Compartment: cytosol
Catalysed by: DCPS (DCS1), RNA exonuclease activity
Where:
  7MGMP = 7-methylguanosine 5'-phosphate(1+)
PMID: 15769464, 15273322, 18441014, 11283721, 19239894, 15475613, 17245413, 14749774, 15068804, 16141059

Genes (15): CSL4, DCS1, DIS3, HBS1, MTR3, RRP4, RRP40, RRP42, RRP43, RRP45, RRP46, SKI2, SKI3, SKI6, SKI8